Fatty Acid Degradation in Aeromonas bestiarum
Subsystem of Aeromonas_bestiarum_S19_bc19_testmultiplegenomes (TheMEMOLab/SalmonMicrobialGenomeAtlas_SMGA), a genome-scale metabolic model of Aeromonas bestiarum. It holds 12 reactions and 11 genes.
The model file names no subsystems; reactions are grouped by the subsystem or pathway that their identifiers have in BiGG, VMH, KEGG or MetaCyc, so a group may be only a fragment of its pathway.

1. Acetyl CoA acetyl CoA C acetyltransferase (R_rxn00178), EC 2.3.1.9
   2 Acetyl-CoA -> CoA + Acetoacetyl-CoA  (cytosol)
   Genes: Aeromonas_bestiarum_S19_bc19__testmultiplegenomes.RAST.CDS.4165 or (Aeromonas_bestiarum_S19_bc19__testmultiplegenomes.RAST.CDS.4165 or Aeromonas_bestiarum_S19_bc19__testmultiplegenomes.RAST.CDS.4268 or Aeromonas_bestiarum_S19_bc19__testmultiplegenomes.RAST.CDS.1632) or Aeromonas_bestiarum_S19_bc19__testmultiplegenomes.RAST.CDS.4131

2. S 3 Hydroxybutanoyl CoA NAD plus oxidoreductase (R_rxn01451), EC 1.1.1.211, 1.1.1.35
   NAD+ + (S)-3-Hydroxybutanoyl-CoA <-> H+ + NADH + Acetoacetyl-CoA  (cytosol)
   Genes: (Aeromonas_bestiarum_S19_bc19__testmultiplegenomes.RAST.CDS.4267 or Aeromonas_bestiarum_S19_bc19__testmultiplegenomes.RAST.CDS.1631) or (Aeromonas_bestiarum_S19_bc19__testmultiplegenomes.RAST.CDS.4267 or Aeromonas_bestiarum_S19_bc19__testmultiplegenomes.RAST.CDS.1631 or Aeromonas_bestiarum_S19_bc19__testmultiplegenomes.RAST.CDS.2420 or Aeromonas_bestiarum_S19_bc19__testmultiplegenomes.RAST.CDS.3845)

3. Palmitoyl CoA oxygen 2 oxidoreductase (R_rxn00946), EC 1.3.3.6, 1.3.8.9, 1.3.99.-
   H+ + FAD + Palmitoyl-CoA (n-C16:0CoA) <-> FADH2 + Trans-Hexadec-2-enoyl-CoA  (cytosol)
   Genes: Aeromonas_bestiarum_S19_bc19__testmultiplegenomes.RAST.CDS.3101 or Aeromonas_bestiarum_S19_bc19__testmultiplegenomes.RAST.CDS.179

4. Glutaryl CoA acceptor 2 3 oxidoreductase decarboxylating (R_rxn01802), EC 1.3.99.7
   H+ + FAD + Glutaryl-CoA mitochondria -> CO2 + FADH2 + Crotonoyl-CoA  (cytosol)
   Genes: Aeromonas_bestiarum_S19_bc19__testmultiplegenomes.RAST.CDS.3101

5. Butanoyl CoA oxygen 2 oxidoreductase (R_rxn00872), EC 1.3.3.6, 1.3.8.1, 1.3.99.-
   FADH2 + Crotonoyl-CoA -> H+ + FAD + Butanoyl-CoA  (cytosol)
   Genes: Aeromonas_bestiarum_S19_bc19__testmultiplegenomes.RAST.CDS.3101

6. S 3 Hydroxybutanoyl CoA hydro lyase (R_rxn02167), EC 4.2.1.-, 4.2.1.17, 4.2.1.55
   (S)-3-Hydroxybutanoyl-CoA -> H2O + Crotonoyl-CoA  (cytosol)
   Genes: (Aeromonas_bestiarum_S19_bc19__testmultiplegenomes.RAST.CDS.3845 or Aeromonas_bestiarum_S19_bc19__testmultiplegenomes.RAST.CDS.4267 or Aeromonas_bestiarum_S19_bc19__testmultiplegenomes.RAST.CDS.1631 or Aeromonas_bestiarum_S19_bc19__testmultiplegenomes.RAST.CDS.2420) or Aeromonas_bestiarum_S19_bc19__testmultiplegenomes.RAST.CDS.3862

7. S 3 Hydroxybutanoyl CoA 3 epimerase (R_rxn02345), EC 5.1.2.3
   (S)-3-Hydroxybutanoyl-CoA <-> 3hbcoa_R  (cytosol)
   Genes: Aeromonas_bestiarum_S19_bc19__testmultiplegenomes.RAST.CDS.4267 or Aeromonas_bestiarum_S19_bc19__testmultiplegenomes.RAST.CDS.1631

8. Octanoyl CoA oxygen 2 oxidoreductase (R_rxn02679), EC 1.3.3.6, 1.3.99.-, 1.3.99.13
   H+ + FAD + Octanoyl-CoA (n-C8:0CoA) <-> FADH2 + Trans-Oct-2-enoyl-CoA  (cytosol)
   Genes: Aeromonas_bestiarum_S19_bc19__testmultiplegenomes.RAST.CDS.3101 or Aeromonas_bestiarum_S19_bc19__testmultiplegenomes.RAST.CDS.179

9. Lauroyl CoA acceptor 2 3 oxidoreductase (R_rxn02720), EC 1.3.3.6, 1.3.99.-, 1.3.99.13
   H+ + FAD + Dodecanoyl-CoA (n-C12:0CoA) <-> FADH2 + Trans-Dodec-2-enoyl-CoA  (cytosol)
   Genes: Aeromonas_bestiarum_S19_bc19__testmultiplegenomes.RAST.CDS.3101

10. Tetradecanoyl CoA acceptor 2 3 oxidoreductase (R_rxn02803), EC 1.3.3.6, 1.3.99.-, 1.3.99.13
   H+ + FAD + Tetradecanoyl-CoA (n-C14:0CoA) <-> FADH2 + Trans-Tetradec-2-enoyl-CoA  (cytosol)
   Genes: Aeromonas_bestiarum_S19_bc19__testmultiplegenomes.RAST.CDS.3101 or Aeromonas_bestiarum_S19_bc19__testmultiplegenomes.RAST.CDS.179

11. Hexanoyl CoA acceptor 2 3 oxidoreductase (R_rxn03251), EC 1.3.3.6, 1.3.8.1, 1.3.99.-
   H+ + FAD + Hexanoyl-CoA (n-C6:0CoA) <-> FADH2 + Trans-Hex-2-enoyl-CoA  (cytosol)
   Genes: Aeromonas_bestiarum_S19_bc19__testmultiplegenomes.RAST.CDS.3101 or Aeromonas_bestiarum_S19_bc19__testmultiplegenomes.RAST.CDS.179

12. Decanoyl CoA acceptor 2 3 oxidoreductase (R_rxn03253), EC 1.3.3.6, 1.3.99.-, 1.3.99.13
   H+ + FAD + Decanoyl-CoA (n-C10:0CoA) <-> FADH2 + Trans-Dec-2-enoyl-CoA  (cytosol)
   Genes: Aeromonas_bestiarum_S19_bc19__testmultiplegenomes.RAST.CDS.3101 or Aeromonas_bestiarum_S19_bc19__testmultiplegenomes.RAST.CDS.179

Genes: Aeromonas_bestiarum_S19_bc19__testmultiplegenomes.RAST.CDS.4165, Aeromonas_bestiarum_S19_bc19__testmultiplegenomes.RAST.CDS.4268, Aeromonas_bestiarum_S19_bc19__testmultiplegenomes.RAST.CDS.1632, Aeromonas_bestiarum_S19_bc19__testmultiplegenomes.RAST.CDS.4131, Aeromonas_bestiarum_S19_bc19__testmultiplegenomes.RAST.CDS.3101, Aeromonas_bestiarum_S19_bc19__testmultiplegenomes.RAST.CDS.179, Aeromonas_bestiarum_S19_bc19__testmultiplegenomes.RAST.CDS.4267, Aeromonas_bestiarum_S19_bc19__testmultiplegenomes.RAST.CDS.1631, Aeromonas_bestiarum_S19_bc19__testmultiplegenomes.RAST.CDS.2420, Aeromonas_bestiarum_S19_bc19__testmultiplegenomes.RAST.CDS.3845, Aeromonas_bestiarum_S19_bc19__testmultiplegenomes.RAST.CDS.3862